A KEGG organism pathway
Organism: Solanum stenotomum (Eukaryotes > Plants > Eudicots > Nightshade family)
Projected from a reference pathway through KEGG orthologs, so not all of it need apply to this organism.

[Reaction sequence 1]
1. D-Glucose 1-phosphate => UDP-glucose. UTP + D-Glucose 1-phosphate <=> Diphosphate + UDP-glucose (R00289, EC 2.7.7.9). Catalysed by UTP--glucose-1-phosphate uridylyltransferase: 125843776, 125867337, 125869075.
2. UDP-glucose => Amylose. UDP-glucose + Amylose <=> UDP + Amylose (R00292, EC 2.4.1.242). Catalysed by granule-bound starch synthase: 125841269.
3. From the substrate of step 1: D-Glucose 1-phosphate => ADP-glucose. ATP + D-Glucose 1-phosphate <=> Diphosphate + ADP-glucose (R00948, EC 2.7.7.27). Catalysed by glucose-1-phosphate adenylyltransferase: 125846423, 125867175, 125876204, 125877747, 125877841, 125878213.
4. ADP-glucose => Amylose. ADP-glucose + Amylose <=> ADP + Amylose (R02421, EC 2.4.1.21, 2.4.1.242). Catalysed by starch synthase: 125846282, 125846538, 125849489, 125857877, 125876481; granule-bound starch synthase: 125841269.
5. Amylose <=> Starch (R02110, EC 2.4.1.18). Catalysed by 1,4-alpha-glucan branching enzyme: 125854442, 125870424, 125876323.

[Reaction sequence 2]
1. Starch => D-Glucose 1-phosphate. Starch + Orthophosphate <=> Amylose + D-Glucose 1-phosphate (R02111, EC 2.4.1.1). Catalysed by glycogen phosphorylase: 125847703, 125866823; 4-alpha-glucanotransferase: 125849131, 125855005.
2. D-Glucose 1-phosphate <=> D-Glucose 6-phosphate (R08639, EC 5.4.2.2). Catalysed by phosphoglucomutase: 125854432, 125861007.

[Further reactions]
Starch => Maltodextrin. Starch + n H2O <=> (n+1) Maltodextrin (R11261, EC 3.2.1.68). Catalysed by isoamylase: 125870504, 125872448, 125875910.
D-Glucose => D-Glucose 6-phosphate. ATP + D-Glucose <=> ADP + D-Glucose 6-phosphate (R00299, EC 2.7.1.1). Catalysed by hexokinase: 125845168, 125846356, 125855434, 125859336, 125861759, 125874793.
alpha,alpha-Trehalose => D-Glucose. alpha,alpha-Trehalose + H2O <=> 2 D-Glucose (R00010, EC 3.2.1.28). Catalysed by alpha,alpha-trehalase: 125842335.
D-Glucose 6-phosphate <=> D-Fructose 6-phosphate (R00771, EC 5.3.1.9). Catalysed by glucose-6-phosphate isomerase: 125854520, 125866820.
UDP-glucose + D-Glucose 6-phosphate => alpha,alpha'-Trehalose 6-phosphate. UDP-glucose + alpha-D-Glucose 6-phosphate <=> UDP + alpha,alpha'-Trehalose 6-phosphate (R02737, EC 2.4.1.15). Catalysed by trehalose 6-phosphate synthase/phosphatase: 125848718, 125849371, 125855552, 125866226, 125867050, 125868345, 125875715, 125876002, 125877199, 125878235.
alpha,alpha'-Trehalose 6-phosphate => alpha,alpha-Trehalose. alpha,alpha'-Trehalose 6-phosphate + H2O <=> alpha,alpha-Trehalose + Orthophosphate (R02778, EC 3.1.3.12). Catalysed by trehalose 6-phosphate phosphatase: 125851672, 125854584, 125855167, 125855231, 125858199, 125859688, 125869320, 125878449; trehalose 6-phosphate synthase/phosphatase: 125848718, 125849371, 125855552, 125866226, 125867050, 125868345, 125875715, 125876002, 125877199, 125878235.
Cellobiose => D-Glucose. Cellobiose + H2O <=> 2 D-Glucose (R00306, EC 3.2.1.21). Catalysed by beta-glucosidase: 125845181, 125864147, 125871004, 125871833, 125875796, 125878177; beta-glucosidase: 125843839, 125844488, 125853669, 125854974, 125872057, 125872708, 125872897, 125872948; beta-glucosidase: 125846824, 125858108, 125859153, 125861201, 125875616, 125875624, 125875641.
Cellulose => Cellodextrin. Cellulose + H2O <=> Cellulose + Cellodextrin (R11307, EC 3.2.1.4). Catalysed by endoglucanase: 125841294, 125841902, 125844586, 125845424, 125846591, 125850157, 125859687, 125862589, 125863435, 125867008, 125867995, 125871393, 125871761, 125873350.
Cellodextrin => Cellobiose + D-Glucose. Cellodextrin + (n-2) H2O <=> (n-2) D-Glucose + Cellobiose (R02887, EC 3.2.1.21). Catalysed by beta-glucosidase: 125845181, 125864147, 125871004, 125871833, 125875796, 125878177; beta-glucosidase: 125843839, 125844488, 125853669, 125854974, 125872057, 125872708, 125872897, 125872948; beta-glucosidase: 125846824, 125858108, 125859153, 125861201, 125875616, 125875624, 125875641.
Cellodextrin <=> Cellobiose (R11308, EC 3.2.1.4). Catalysed by endoglucanase: 125841294, 125841902, 125844586, 125845424, 125846591, 125850157, 125859687, 125862589, 125863435, 125867008, 125867995, 125871393, 125871761, 125873350.
ADP-glucose => D-Glucose 1-phosphate. ADP-glucose + H2O <=> AMP + D-Glucose 1-phosphate (R00951, EC 3.6.1.21). Catalysed by ADP-sugar diphosphatase: 125878223.
Starch <=> Dextrin + Maltose (R02112, EC 3.2.1.1, 3.2.1.2). Catalysed by alpha-amylase: 125847058, 125855261, 125855491, 125860745, 125866769; beta-amylase: 125841397, 125841433, 125842019, 125842104, 125845621, 125851230, 125876882.
Maltose => D-Glucose. Maltose + H2O <=> 2 D-Glucose (R00028, EC 3.2.1.20). Catalysed by alpha-glucosidase: 125848736, 125857012.
Maltose => D-Glucose + Amylose. Amylose + n D-Glucose <=> n Maltose (R05196, EC 2.4.1.25). Catalysed by 4-alpha-glucanotransferase: 125849131, 125855005.
Maltodextrin => Maltose. Maltodextrin + H2O <=> Maltose (R11262, EC 3.2.1.1, 3.2.1.2). Catalysed by alpha-amylase: 125847058, 125855261, 125855491, 125860745, 125866769; beta-amylase: 125841397, 125841433, 125842019, 125842104, 125845621, 125851230, 125876882.
UDP-glucose => D-Glucose 1-phosphate. UDP-glucose + H2O <=> UMP + D-Glucose 1-phosphate (R00287, EC 3.6.1.9). Catalysed by ectonucleotide pyrophosphatase/phosphodiesterase family member 1/3: 125876683.
UDP-glucose => Sucrose 6'-phosphate. UDP-glucose + D-Fructose 6-phosphate <=> UDP + Sucrose 6'-phosphate (R00766, EC 2.4.1.14). Catalysed by sucrose-phosphate synthase: 125845570, 125870373, 125878036, 125878275.
Sucrose 6'-phosphate => Sucrose. Sucrose 6'-phosphate + H2O <=> Sucrose + Orthophosphate (R00805, EC 3.1.3.24). Catalysed by sucrose-6-phosphatase: 125852589, 125864937.
Sucrose => D-Glucose + D-Fructose. Sucrose + H2O <=> D-Fructose + D-Glucose (R00801, EC 3.2.1.20, 3.2.1.26). Catalysed by alpha-glucosidase: 125848736, 125857012; beta-fructofuranosidase: 125859703, 125860947, 125864430, 125865037, 125865714, 125865809, 125870832, 125871772, 125874545, 125874552, 125878470; beta-fructofuranosidase: 125843276, 125843549, 125844054, 125845274, 125852190, 125854431, 125866941, 125872649.
D-Fructose => D-Fructose 6-phosphate. ATP + D-Fructose <=> ADP + D-Fructose 6-phosphate (R00760, EC 2.7.1.1, 2.7.1.4). Catalysed by hexokinase: 125845168, 125846356, 125855434, 125859336, 125861759, 125874793; fructokinase: 125844772, 125847788, 125861014, 125864453, 125874100.
D-Fructose + UDP-glucose => Sucrose. UDP-glucose + D-Fructose <=> UDP + Sucrose (R00806, EC 2.4.1.13). Catalysed by sucrose synthase: 125846239, 125852920, 125860306, 125861222, 125875563, 125876400.
Sucrose 6-phosphate => D-Fructose + D-Glucose 6-phosphate. Sucrose 6-phosphate + H2O <=> D-Fructose + D-Glucose 6-phosphate (R03921, EC 3.2.1.26). Catalysed by beta-fructofuranosidase: 125859703, 125860947, 125864430, 125865037, 125865714, 125865809, 125870832, 125871772, 125874545, 125874552, 125878470; beta-fructofuranosidase: 125843276, 125843549, 125844054, 125845274, 125852190, 125854431, 125866941, 125872649.
1,3-beta-D-Glucan => D-Glucose. 1,3-beta-D-Glucan + H2O <=> D-Glucose + 1,3-beta-D-Glucan (R00308, EC 3.2.1.39). Catalysed by glucan endo-1,3-beta-glucosidase 1/2/3: 125848420, 125857193; glucan endo-1,3-beta-glucosidase 4: 125874028; glucan endo-1,3-beta-glucosidase 5/6: 125842219, 125867606, 125867664.
beta-D-Glucoside => D-Glucose. beta-D-Glucoside + H2O <=> D-Glucose + ROH (R03527, EC 3.2.1.21). Catalysed by beta-glucosidase: 125845181, 125864147, 125871004, 125871833, 125875796, 125878177; beta-glucosidase: 125843839, 125844488, 125853669, 125854974, 125872057, 125872708, 125872897, 125872948; beta-glucosidase: 125846824, 125858108, 125859153, 125861201, 125875616, 125875624, 125875641.

[Compounds on the reference map, across all species]
UDP-glucose; D-Glucose; D-Fructose 6-phosphate; Sucrose; D-Glucose 6-phosphate; D-Fructose; D-Glucose 1-phosphate; Cellobiose; Maltose; Isomaltose; Starch; Dextran; GDP-glucose; ADP-glucose; CDP-glucose; beta-D-Glucose 1-phosphate; alpha,alpha'-Trehalose 6-phosphate; Amylose; Dextrin; Cellulose; beta-D-Glucoside; 1,3-beta-D-Glucan; Cyclomaltodextrin; alpha,alpha-Trehalose; alpha-D-Glucose 1,6-bisphosphate; Levanbiose; Cellodextrin; Maltodextrin; Sucrose 6'-phosphate; Maltose 6'-phosphate; (2,1-beta-D-Fructosyl)n; 6-Phospho-beta-D-glucosyl-(1,4)-D-glucose; 3-Ketosucrose; Levan; 1-alpha-D-[(1->4)-alpha-D-Glucosyl](n-1)-alpha-D-glucopyranoside; Sucrose 6-phosphate; alpha-Maltose 1-phosphate

Name of this pathway: Starch and sucrose metabolism - Solanum stenotomum
KEGG pathway sstn00500
Class: Metabolism > Carbohydrate metabolism

[Modules complete in this genome]
Glycogen biosynthesis, glucose-1P => glycogen/starch (M00854)

[Related pathways]
Glycolysis / Gluconeogenesis; Amino sugar and nucleotide sugar metabolism
